Fanconi anemia pathway - Astyanax mexicanus (Mexican tetra)
KEGG pathway amex03460
Organism: Astyanax mexicanus (Mexican tetra) (Eukaryotes > Animals > Fishes > Characiformes)
Genes are placed on KEGG's reference pathway by orthology. The organism may not use every step.
Class: Genetic Information Processing > Replication and repair

Interactions and regulation (reference wiring, genes placed by orthology)
  The complex of 103024349 [ATRIP] + atr phosphorylates fancm, fanca and fanci.
  fancm binds faap24 and cenps/cenpx.
  faap24 binds telo2.
  telo2 activates atr.
  atr phosphorylates 103023552 [BRCA1].
  The complex of usp1 + wdr48a/wdr48b inhibits fancl.
  The complex of fancm + fancl + faap100 + fanca + fancb + ube2t + cenps/cenpx + fancc + faap24 + 103024511 [HES1]/111194137 [HES1] + fance + fancf ubiquitinates fanci and fancd2.
  fancd2 activates brca2 and fan1.
  brca2 activates rad51.
  fan1 activates the complex of mlh1 + pms2.
  The complex of blm + rmi1 + rmi2 + top3a/top3b binds fancm and rpa1 group (rpa1, rpa2, rpa3, 103021798 [RFA2]).
  brip1 binds the complex of palb2 + brca2.
  brip1 activates the complex of mlh1 + pms2.
  The complex of palb2 + brca2 activates rad51c.

Genes
  rev3l (103024916): DNA polymerase zeta [K02350; EC 2.7.7.7]
  top3a (103033060): DNA topoisomerase 3-alpha [K03165; EC 5.6.2.1]
  top3b (103043516): DNA topoisomerase 3-beta-1 [K03165; EC 5.6.2.1]
  polh (103034206): DNA polymerase eta [K03509; EC 2.7.7.7]
  poli (103044286): DNA polymerase iota [K03510; EC 2.7.7.7]
  polk (103046822): DNA polymerase kappa [K03511; EC 2.7.7.7]
  rev1 (103044976): DNA repair protein REV1 [K03515; EC 2.7.7.-]
  rad51 (103041530): DNA repair protein RAD51 homolog 1 [K04482]
  103024511: transcription factor HES-1-like [K06054]
  111194137: transcription factor HES-4-B [K06054]
  atr (103025436): serine/threonine-protein kinase ATR isoform X1 [K06640; EC 2.7.11.1]
  rpa1 (103028131): replication protein A 70 kDa DNA-binding subunit [K07466]
  mlh1 (103025348): DNA mismatch repair protein MLH1 [K08734]
  brca2 (103047230): breast cancer type 2 susceptibility protein isoform X2 [K08775]
  mus81 (103038970): crossover junction endonuclease MUS81 isoform X1 [K08991; EC 3.1.22.-]
  slx4 (103031693): structure-specific endonuclease subunit SLX4 [K10484]
  103023552: breast cancer type 1 susceptibility protein homolog isoform X1 [K10605; EC 2.3.2.27]
  fancl (103024666): E3 ubiquitin-protein ligase FANCL [K10606; EC 2.3.2.27]
  103021798: replication factor A2 [K10739]
  rpa2 (103025594): replication protein A 32 kDa subunit [K10739]
  rpa3 (103029225): replication protein A 14 kDa subunit [K10740]
  ercc4 (125781273): DNA excision repair protein ERCC-4 [K10848; EC 3.1.-.-]
  ercc1 (103040846): DNA excision repair protein ERCC-1 [K10849]
  pms2 (103026327): DNA mismatch repair protein PMS2 [K10858]
  rad51c (103041821): DNA repair protein RAD51 homolog 3 [K10870]
  eme2 (103036719): probable crossover junction endonuclease EME2 [K10882; EC 3.1.22.-]
  fanca (103043385): fanconi anemia group A protein [K10888]
  fancb (103041857): fanconi anemia group B protein [K10889]
  fancc (103029410): fanconi anemia group C protein [K10890]
  fancd2 (103036085): fanconi anemia group D2 protein [K10891]
  fance (103043537): fanconi anemia group E protein [K10892]
  fancf (103043720): fanconi anemia group F protein [K10893]
  fanci (103039599): fanconi anemia group I protein [K10895]
  fancm (103045299): fanconi anemia group M protein [K10896]
  palb2 (103033135): partner and localizer of BRCA2 isoform X1 [K10897]
  faap24 (103045936): fanconi anemia-associated protein [K10898]
  blm (103043866): Bloom syndrome protein homolog isoform X1 [K10901; EC 5.6.2.4]
  103024349: ATR interacting protein [K10905]
  rmi1 (103037785): RecQ-mediated genome instability protein 1 [K10990]
  faap100 (103037024): fanconi anemia core complex 100 kDa subunit [K10993]
  telo2 (103022626): telomere length regulation protein TEL2 homolog [K11137]
  cenps (103044650): centromere protein S [K11511]
  usp1 (103031820): ubiquitin carboxyl-terminal hydrolase 1 [K11832; EC 3.4.19.12]
  ube2t (103039062): ubiquitin-conjugating enzyme E2 T [K13960; EC 2.3.2.23]
  slx1b (103041687): structure-specific endonuclease subunit SLX1 [K15078; EC 3.6.1.-]
  cenpx (111191370): centromere protein X [K15360]
  wdr48a (103038816): WD repeat-containing protein 48 [K15361]
  wdr48b (103039099): WD repeat-containing protein 48 [K15361]
  brip1 (103037555): Fanconi anemia group J protein isoform X1 [K15362; EC 5.6.2.3]
  fan1 (103038823): fanconi-associated nuclease 1 [K15363; EC 3.1.21.-, 3.1.4.1]
  rmi2 (103042195): RecQ-mediated genome instability protein 2 [K15365]
  103041990: DNA polymerase nu [K16618; EC 2.7.7.7]
